ZNF26: predicted functional interactions
Reactome functional interaction network. Organism: Homo sapiens.

- ZNF26 has a predicted functional interaction (classifier score) with SCRT1 (0.89), ZNF10 (0.92), ZNF101 (0.89), ZNF14 (0.89), ZNF226 (0.88), ZNF33A (0.89), ZNF354B (0.89), ZNF397 (0.96), ZNF417 (0.89), ZNF433 (0.89), ZNF440 (0.89), ZNF454 (0.89), ZNF529 (0.88), ZNF585B (0.91), ZNF605 (0.90), ZNF627 (0.89), ZNF665 (0.89), ZNF700 (0.89), ZNF789 (0.90), ZNF84 (0.92), ZNF844 (0.89), ZNF891 (0.90).